Organism: Zoysia japonica ssp. nagirizaki
Source: MapMan bin assignment (PLAZA 5.0)

Biosynthesis (15):
Zjn_sc00003.1.g03610.1.am.mk Zjn_sc00004.1.g07890.1.am.mk Zjn_sc00005.1.g03460.1.sm.mkhc Zjn_sc00011.1.g07250.1.sm.mkhc Zjn_sc00013.1.g03030.1.am.mk Zjn_sc00014.1.g02710.1.am.mk Zjn_sc00021.1.g02000.1.sm.mkhc Zjn_sc00024.1.g02950.1.am.mk Zjn_sc00039.1.g01520.1.am.mkhc Zjn_sc00051.1.g01190.1.sm.mkhc Zjn_sc00066.1.g03340.1.sm.mkhc Zjn_sc00080.1.g00250.1.sm.mkhc Zjn_sc00096.1.g02320.1.sm.mkhc Zjn_sc00140.1.g00230.1.am.mk Zjn_sc00166.1.g00310.1.am.mkhc

Perception and signal transduction (29):
Zjn_sc00001.1.g00520.1.sm.mk, Zjn_sc00003.1.g01950.1.sm.mk, Zjn_sc00006.1.g01680.1.sm.mk, Zjn_sc00006.1.g02500.1.am.mk, Zjn_sc00007.1.g00600.1.am.mkhc, Zjn_sc00008.1.g05780.1.sm.mk, Zjn_sc00008.1.g09380.1.sm.mkhc, Zjn_sc00009.1.g04060.1.am.mk, Zjn_sc00011.1.g01540.1.sm.mkhc, Zjn_sc00012.1.g04350.1.am.mk, Zjn_sc00012.1.g10410.1.sm.mk, Zjn_sc00013.1.g01260.1.sm.mkhc, Zjn_sc00013.1.g07300.1.sm.mkhc, Zjn_sc00014.1.g01180.1.sm.mkhc, Zjn_sc00015.1.g05350.1.sm.mk, Zjn_sc00020.1.g00370.1.sm.mk, Zjn_sc00020.1.g04590.1.am.mkhc, Zjn_sc00025.1.g01960.1.am.mk, Zjn_sc00028.1.g00250.1.am.mk, Zjn_sc00031.1.g03710.1.am.mk, Zjn_sc00034.1.g00920.1.am.mk, Zjn_sc00045.1.g01260.1.am.mk, Zjn_sc00047.1.g03150.1.sm.mk, Zjn_sc00067.1.g01610.1.am.mkhc, Zjn_sc00086.1.g01640.1.am.mk,
Zjn_sc00116.1.g00260.1.cf.mkhc, Zjn_sc00120.1.g00280.1.am.mk, Zjn_sc00120.1.g00290.1.am.mk, Zjn_sc00141.1.g00690.1.sm.mk

MapMan bin: Phytohormone action > ethylene
Identifier: 11.5
Parent bin: Phytohormone action
Child terms with annotated genes: Phytohormone action > ethylene > biosynthesis (15); Phytohormone action > ethylene > perception and signal transduction (29)
